Protoporphyrin-IX biosynthesis in Paenibacillus phyllosphaerae

Class: Porphyrin-containing compound metabolism. Proteins placed by automatic annotation (unreviewed entries).

Sub-pathway: 5-aminolevulinate from L-glutamyl-tRNA(Glu)
Step 1 of 2: glutamyl-tRNA reductase (EC 1.2.1.70). Genes: hemA (FHS18_001945, A0A7W5AWC5), hemA (FHS18_003282, A0A7W5AYQ2)
  (S)-4-amino-5-oxopentanoate + tRNA(Glu) + NADP(+) = L-glutamyl-tRNA(Glu) + NADPH + H(+) [RHEA:12344]
Step 2 of 2: glutamate-1-semialdehyde 2,1-aminomutase (EC 5.4.3.8). Genes: hemL (FHS18_004696, A0A7W5B196), hemL (FHS18_001951, A0A7W5FMA4)
  (S)-4-amino-5-oxopentanoate = 5-aminolevulinate [RHEA:14265]

Sub-pathway: coproporphyrinogen-III from 5-aminolevulinate
Step 1 of 4: porphobilinogen synthase (EC 4.2.1.24). Genes: FHS18_001950 (A0A7W5FMB0)
  2 5-aminolevulinate = porphobilinogen + 2 H2O + H(+) [RHEA:24064]
Step 4 of 4: uroporphyrinogen decarboxylase (EC 4.1.1.37). Genes: hemE (FHS18_001915, A0A7W5AWA4)
  uroporphyrinogen III + 4 H(+) = coproporphyrinogen III + 4 CO2 [RHEA:19865]
